Biotin biosynthesis in Phytohabitans flavus

Class: Cofactor biosynthesis. Proteins placed by automatic annotation (unreviewed entries).

Sub-pathway: biotin from 7,8-diaminononanoate
Step 1 of 2: dethiobiotin synthase (EC 6.3.3.3). Genes: bioD (Pflav_089840, A0A6F8Y8X4)
  (7R,8S)-7,8-diammoniononanoate + CO2 + ATP = (4R,5S)-dethiobiotin + ADP + phosphate + 3 H(+) [RHEA:15805]
Step 2 of 2: biotin synthase (EC 2.8.1.6). Genes: bioB (Pflav_089820, A0A6F8Y8Y2)
  (4R,5S)-dethiobiotin + (sulfur carrier)-SH + 2 reduced [2Fe-2S]-[ferredoxin] + 2 S-adenosyl-L-methionine = (sulfur carrier)-H + biotin + 2 5'-deoxyadenosine + 2 L-methionine + 2 oxidized [2Fe-2S]-[ferredoxin] [RHEA:22060]
